Organism: Mus musculus (translated from human by orthology)
Evidence: text mining, prediction, high-throughput screens or automatic expansion of pathway diagrams; not curated as such by hand

Text-mined or predicted regulation:
1. Transcription factors without a cited paper, each regulates transcription of [this gene product]: Cebpa, Ctcf, Egr1, Fos, Foxa1, Mitf, Stat1 [PAZAR, DoRothEA confidence D]; Hnf4a [ARACNe-GTEx, PAZAR, DoRothEA confidence D]

Target: Reg4
Identifier: Q9D8G5
Protein name: Regenerating islet-derived protein 4